Cell cycle organisation > cytokinesis > endoplasmic reticulum (ER) reorganisation > ER body formation factor (NAIP)
Panicum hallii, MapMan bin assignment (PLAZA 5.0)

Identifier: 13.4.5.4
Parent bin: Cell cycle organisation > cytokinesis > endoplasmic reticulum (ER) reorganisation

Genes assigned to this bin (4):
Pahal.3G284500, Pahal.5G144600, Pahal.7G291400, Pahal.9G145200
